Propanoate degradation in Bacillus fungorum

Class: Organic acid metabolism. Proteins placed by automatic annotation (unreviewed entries).

Member: methylisocitrate lyase (EC 4.1.3.30). Genes: prpB (CO726_26405, A0A2G6Q6R7)
  (2S,3R)-3-hydroxybutane-1,2,3-tricarboxylate = pyruvate + succinate [RHEA:16809]
